One subsystem of AGORA2 Mesorhizobium loti MAFF303099, a genome-scale metabolic model of Mesorhizobium loti MAFF303099, version 2.01: 4 reactions and 2 genes.
Reactions are grouped by the subsystem they have in other AGORA2 strains.

- 4-Hydroxymethylsalicylate + 2 H+ + NADH + O2 → 4-Hydroxymethylcatechol + CO2 + H2O + NAD+ in the cytoplasm. salicylate,NADH:oxygen oxidoreductase (EC 1.14.13.1), encoded by g.571.peg.6642. MetaNetX MNXR74932.
- 2 H+ + m-Cresotic acid + NADH + O2 → 4-Methylcatechol + CO2 + H2O + NAD+ in the cytoplasm. salicylate,NADH:oxygen oxidoreductase (EC 1.14.13.1), encoded by g.571.peg.6642. MetaNetX MNXR60327.
- Naphthyl-2-methyl-succinic acid + Succinyl-CoA ⇌ Naphthyl-2-methyl-succinyl-CoA + Succinate in the cytoplasm. Acetyl-CoA:acetoacetyl-CoA transferase, alpha subunit (EC 2.8.3.8) (EC 2.8.3.-), encoded by g.571.peg.1108 and g.571.peg.1108. MetaNetX MNXR74912.
- 3-Methylsalicylate + 2 H+ + NADH + O2 → 3-Methylcatechol + CO2 + H2O + NAD+ in the cytoplasm. salicylate,NADH:oxygen oxidoreductase (EC 1.14.13.1), encoded by g.571.peg.6642. MetaNetX MNXR60320.

Genes: g.571.peg.6642, g.571.peg.1108

Subsystem: Naphthalene degradation